FAD biosynthesis in Pseudodesulfovibrio cashew

Class: Cofactor biosynthesis. Proteins placed by automatic annotation (unreviewed entries).

Sub-pathway: FAD from FMN
Step 1 of 1: FAD synthase (EC 2.7.7.2); riboflavin kinase (EC 2.7.1.26). Genes: GM415_10210 (A0A6I6JJJ8)
  FMN + ATP + H(+) = FAD + diphosphate [RHEA:17237]
  riboflavin + ATP = FMN + ADP + H(+) [RHEA:14357]
